Organism: Levilactobacillus suantsaii. Proteins placed by automatic annotation (unreviewed entries).

Sub-pathway: (R,R)-butane-2,3-diol from pyruvate
Step 2 of 3: acetolactate decarboxylase (EC 4.1.1.5). Genes: budA (DXH47_03635, A0A4Q0VK26)
  (2S)-2-acetolactate + H(+) = (R)-acetoin + CO2 [RHEA:21580]

Pathway: (R,R)-butane-2,3-diol biosynthesis (polyol metabolism) in Levilactobacillus suantsaii.
